Ubiquinone biosynthesis in Perkinsus marinus ATCC 50983

Class: Cofactor biosynthesis. Proteins placed by automatic annotation (unreviewed entries).

Member: 2-methoxy-6-polyprenyl-1,4-benzoquinol methylase (EC 2.1.1.201). Genes: Pmar_PMAR018750 (C5KJ96)
  a 2-methoxy-6-(all-trans-polyprenyl)benzene-1,4-diol + S-adenosyl-L-methionine = a 5-methoxy-2-methyl-3-(all-trans-polyprenyl)benzene-1,4-diol + S-adenosyl-L-homocysteine + H(+) [RHEA:28286]
